Organism: Rattus norvegicus (translated from human by orthology)
Evidence: text mining, prediction, high-throughput screens or automatic expansion of pathway diagrams; not curated as such by hand

Text-mined or predicted regulation:
- Hoxa13 induces transcription of [this gene product] [GEREDB; PMID 12783783, 15342482]
- Smad1 induces transcription of [this gene product] [ExTRI, GEREDB; PMID 17127702, 20375015]
- Egr1 regulates transcription of [this gene product] [PAZAR, DoRothEA confidence D; PMID 20690147]
- Foxa1 regulates transcription of [this gene product] [PAZAR, DoRothEA confidence D; PMID 21572391]
- Gli2 represses transcription of [this gene product] [TFactS, DoRothEA confidence D; PMID 14691458]
- Nfatc1 induces transcription of [this gene product] [ExTRI, GEREDB; PMID 20375015]
- Tp53 (Cellular tumor antigen p53) induces transcription of [this gene product] [GEREDB, PAZAR, DoRothEA confidence D; PMID 15994055]
- Transcription factors without a cited paper, each regulates transcription of [this gene product]: A0A8I5ZMQ8 [ENCODE-distal, ENCODE-proximal, PAZAR, DoRothEA confidence D]; A0A8I6APA0, A6HB98, A6HTZ6, A6I0N3, Cux1, Hsf1, Mbd3, Mef2a, Mnt, Ncoa2, Ncoa3, Nr2f1, Nr5a2, Pgr, Tead4, Zkscan1 [ReMap, DoRothEA confidence D]; A6IHU9 [ARACNe-GTEx, PAZAR, DoRothEA confidence D]; E2f6, Ebf1, Ep300, Pax5, Spi1 [ENCODE-distal]; Esr1, Prdm14 [PAZAR, ReMap, DoRothEA confidence B]; Fos, Foxp1, Gata3, Hnf4a, Mitf, Runx1 [PAZAR, DoRothEA confidence D]; Myc [ENCODE-proximal, ReMap, DoRothEA confidence D]; Tfap2a [ARACNe-GTEx, ReMap, DoRothEA confidence C]; Tfap2c [ARACNe-GTEx, PAZAR, ReMap, DoRothEA confidence B]

Target: A6KKY0
Identifier: A6KKY0